One subsystem of AGORA2 Desulfovibrio sp 3 1 syn3, a genome-scale metabolic model of Desulfovibrio sp 3 1 syn3, version 2.01: 115 reactions and 18 genes.

1. 2-methylpropionyl-ACPmalonyl-[acyl-carrier-protein] C-acyltransferase (decarboxylating), EC 2.3.1.41
   2-methylpropionyl-ACP,isobutyryl-ACP + proton + Malonyl-[acyl-carrier protein] → 4-methyl-3-oxo-pentanoyl-ACP + acyl carrier protein + Carbon dioxide  (cytosol)
   Genes: (457398.5.peg.1536 and 457398.5.peg.1740 and 457398.5.peg.1744 and 457398.5.peg.2846) or (457398.5.peg.1536 and 457398.5.peg.2846) or (457398.5.peg.1740 and 457398.5.peg.1744)

2. 4-methyl-3-oxo-pentanoyl-ACPNADP+ oxidoreductase, EC 1.1.1.100
   4-methyl-3-oxo-pentanoyl-ACP + proton + Nicotinamide adenine dinucleotide phosphate - reduced ⇌ 4-methyl-3-hydroxy-pentanoyl-ACP + Nicotinamide adenine dinucleotide phosphate  (cytosol)
   Genes: 457398.5.peg.1742 or 457398.5.peg.68

3. 4-methyl-3-hydroxy-pentanoyl-ACP hydro-lyase, EC 4.2.1.59
   4-methyl-3-hydroxy-pentanoyl-ACP → 4-methyl-trans-pent-2-enoyl-ACP + Water  (cytosol)
   Genes: 457398.5.peg.2611

4. 4-methyl-trans-pent-2-enoyl-ACPNAD+ oxidoreductase (A-specific), EC 1.3.1.9
   4-methyl-trans-pent-2-enoyl-ACP + proton + Nicotinamide adenine dinucleotide - reduced → 4-methyl-pentanoyl-ACP + Nicotinamide adenine dinucleotide  (cytosol)
   Genes: 457398.5.peg.2005

5. 4-methyl-pentanoyl-ACPmalonyl-[acyl-carrier-protein] C-acyltransferase (decarboxylating), EC 2.3.1.41
   4-methyl-pentanoyl-ACP + proton + Malonyl-[acyl-carrier protein] → 6-methyl-3-oxo-heptanoyl-ACP + acyl carrier protein + Carbon dioxide  (cytosol)
   Genes: (457398.5.peg.1536 and 457398.5.peg.1740 and 457398.5.peg.1744 and 457398.5.peg.2846) or (457398.5.peg.1536 and 457398.5.peg.2846) or (457398.5.peg.1740 and 457398.5.peg.1744)

6. 6-methyl-3-oxo-heptanoyl-ACPNADP+ oxidoreductase, EC 1.1.1.100
   6-methyl-3-oxo-heptanoyl-ACP + proton + Nicotinamide adenine dinucleotide phosphate - reduced ⇌ 6-methyl-3-hydroxy-heptanoyl-ACP + Nicotinamide adenine dinucleotide phosphate  (cytosol)
   Genes: 457398.5.peg.1742 or 457398.5.peg.68

7. 6-methyl-3-hydroxy-heptanoyl-ACP hydro-lyase, EC 4.2.1.59
   6-methyl-3-hydroxy-heptanoyl-ACP → 6-methyl-trans-hept-2-enoyl-ACP + Water  (cytosol)
   Genes: 457398.5.peg.2611

8. 6-methyl-trans-hept-2-enoyl-ACPNAD+ oxidoreductase (A-specific), EC 1.3.1.9
   6-methyl-trans-hept-2-enoyl-ACP + proton + Nicotinamide adenine dinucleotide - reduced → 6-methyl-heptanoyl-ACP + Nicotinamide adenine dinucleotide  (cytosol)
   Genes: 457398.5.peg.2005

9. 6-methyl-heptanoyl-ACPmalonyl-[acyl-carrier-protein] C-acyltransferase (decarboxylating), EC 2.3.1.41
   6-methyl-heptanoyl-ACP + proton + Malonyl-[acyl-carrier protein] → 8-methyl-3-oxo-nonanoyl-ACP + acyl carrier protein + Carbon dioxide  (cytosol)
   Genes: (457398.5.peg.1536 and 457398.5.peg.1740 and 457398.5.peg.1744 and 457398.5.peg.2846) or (457398.5.peg.1536 and 457398.5.peg.2846) or (457398.5.peg.1740 and 457398.5.peg.1744)

10. 8-methyl-3-oxo-nonanoyl-ACPNADP+ oxidoreductase, EC 1.1.1.100
   8-methyl-3-oxo-nonanoyl-ACP + proton + Nicotinamide adenine dinucleotide phosphate - reduced ⇌ 8-methyl-3-hydroxy-nonanoyl-ACP + Nicotinamide adenine dinucleotide phosphate  (cytosol)
   Genes: 457398.5.peg.1742 or 457398.5.peg.68

11. 8-methyl-3-hydroxy-nonanoyl-ACP hydro-lyase, EC 4.2.1.59
   8-methyl-3-hydroxy-nonanoyl-ACP → 8-methyl-trans-non-2-enoyl-ACP + Water  (cytosol)
   Genes: 457398.5.peg.2611

12. 8-methyl-trans-non-2-enoyl-ACPNAD+ oxidoreductase (A-specific), EC 1.3.1.9
   8-methyl-trans-non-2-enoyl-ACP + proton + Nicotinamide adenine dinucleotide - reduced → 8-methyl-nonanoyl-ACP + Nicotinamide adenine dinucleotide  (cytosol)
   Genes: 457398.5.peg.2005

13. 8-methyl-nonanoyl-ACPmalonyl-[acyl-carrier-protein] C-acyltransferase (decarboxylating), EC 2.3.1.41
   8-methyl-nonanoyl-ACP + proton + Malonyl-[acyl-carrier protein] → 10-methyl-3-oxo-undecanoyl-ACP + acyl carrier protein + Carbon dioxide  (cytosol)
   Genes: (457398.5.peg.1536 and 457398.5.peg.1740 and 457398.5.peg.1744 and 457398.5.peg.2846) or (457398.5.peg.1536 and 457398.5.peg.2846) or (457398.5.peg.1740 and 457398.5.peg.1744)

14. 10-methyl-3-oxo-undecanoyl-ACPNADP+ oxidoreductase, EC 1.1.1.100
   10-methyl-3-oxo-undecanoyl-ACP + proton + Nicotinamide adenine dinucleotide phosphate - reduced ⇌ 10-methyl-3-hydroxy-undecanoyl-ACP + Nicotinamide adenine dinucleotide phosphate  (cytosol)
   Genes: 457398.5.peg.1742 or 457398.5.peg.68

15. 10-methyl-3-hydroxy-undecanoyl-ACP hydro-lyase, EC 4.2.1.59
   10-methyl-3-hydroxy-undecanoyl-ACP → 10-methyl-trans-undec-2-enoyl-ACP + Water  (cytosol)
   Genes: 457398.5.peg.2611

16. 10-methyl-trans-undec-2-enoyl-ACPNAD+ oxidoreductase (A-specific), EC 1.3.1.9
   10-methyl-trans-undec-2-enoyl-ACP + proton + Nicotinamide adenine dinucleotide - reduced → 10-methyl-undecanoyl-ACP + Nicotinamide adenine dinucleotide  (cytosol)
   Genes: 457398.5.peg.2005

17. 10-methyl-undecanoyl-ACPmalonyl-[acyl-carrier-protein] C-acyltransferase (decarboxylating), EC 2.3.1.41
   10-methyl-undecanoyl-ACP + proton + Malonyl-[acyl-carrier protein] → 12-methyl-3-oxo-tridecanoyl-ACP + acyl carrier protein + Carbon dioxide  (cytosol)
   Genes: (457398.5.peg.1536 and 457398.5.peg.1740 and 457398.5.peg.1744 and 457398.5.peg.2846) or (457398.5.peg.1536 and 457398.5.peg.2846) or (457398.5.peg.1740 and 457398.5.peg.1744)

18. 12-methyl-3-oxo-tridecanoyl-ACPNADP+ oxidoreductase, EC 1.1.1.100
   12-methyl-3-oxo-tridecanoyl-ACP + proton + Nicotinamide adenine dinucleotide phosphate - reduced ⇌ 12-methyl-3-hydroxy-tridecanoyl-ACP + Nicotinamide adenine dinucleotide phosphate  (cytosol)
   Genes: 457398.5.peg.1742 or 457398.5.peg.68

19. 12-methyl-3-hydroxy-tridecanoyl-ACP hydro-lyase, EC 4.2.1.59
   12-methyl-3-hydroxy-tridecanoyl-ACP → 12-methyl-trans-tridec-2-enoyl-ACP + Water  (cytosol)
   Genes: 457398.5.peg.2611

20. 12-methyl-trans-tridec-2-enoyl-ACPNAD+ oxidoreductase (A-specific), EC 1.3.1.9
   12-methyl-trans-tridec-2-enoyl-ACP + proton + Nicotinamide adenine dinucleotide - reduced → 12-methyl-tridecanoyl-ACP + Nicotinamide adenine dinucleotide  (cytosol)
   Genes: 457398.5.peg.2005

21. 12-methyl-tridecanoyl-ACPmalonyl-[acyl-carrier-protein] C-acyltransferase (decarboxylating), EC 2.3.1.41
   12-methyl-tridecanoyl-ACP + proton + Malonyl-[acyl-carrier protein] → 14-methyl-3-oxo-pentadecanoyl-ACP + acyl carrier protein + Carbon dioxide  (cytosol)
   Genes: (457398.5.peg.1536 and 457398.5.peg.1740 and 457398.5.peg.1744 and 457398.5.peg.2846) or (457398.5.peg.1536 and 457398.5.peg.2846) or (457398.5.peg.1740 and 457398.5.peg.1744)

22. 14-methyl-3-oxo-pentadecanoyl-ACPNADP+ oxidoreductase, EC 1.1.1.100
   14-methyl-3-oxo-pentadecanoyl-ACP + proton + Nicotinamide adenine dinucleotide phosphate - reduced ⇌ 14-methyl-3-hydroxy-pentadecanoyl-ACP + Nicotinamide adenine dinucleotide phosphate  (cytosol)
   Genes: 457398.5.peg.1742 or 457398.5.peg.68

23. 14-methyl-3-hydroxy-pentadecanoyl-ACP hydro-lyase, EC 4.2.1.59
   14-methyl-3-hydroxy-pentadecanoyl-ACP → 14-methyl-trans-pentadec-2-enoyl-ACP + Water  (cytosol)
   Genes: 457398.5.peg.2611

24. 14-methyl-trans-pentadec-2-enoyl-ACPNAD+ oxidoreductase (A-specific), EC 1.3.1.9
   14-methyl-trans-pentadec-2-enoyl-ACP + proton + Nicotinamide adenine dinucleotide - reduced → 14-methyl-pentadecanoyl-ACP + Nicotinamide adenine dinucleotide  (cytosol)
   Genes: 457398.5.peg.2005

25. 3-methylbutanoyl-ACPmalonyl-[acyl-carrier-protein] C-acyltransferase (decarboxylating), EC 2.3.1.41
   3-methylbutanoyl-ACP,isovaleryl-ACP + proton + Malonyl-[acyl-carrier protein] → 5-methyl-3-oxo-hexanoyl-ACP + acyl carrier protein + Carbon dioxide  (cytosol)
   Genes: (457398.5.peg.1536 and 457398.5.peg.1740 and 457398.5.peg.1744 and 457398.5.peg.2846) or (457398.5.peg.1536 and 457398.5.peg.2846) or (457398.5.peg.1740 and 457398.5.peg.1744)

26. 5-methyl-3-oxo-hexanoyl-ACPNADP+ oxidoreductase, EC 1.1.1.100
   5-methyl-3-oxo-hexanoyl-ACP + proton + Nicotinamide adenine dinucleotide phosphate - reduced ⇌ 5-methyl-3-hydroxy-hexanoyl-ACP + Nicotinamide adenine dinucleotide phosphate  (cytosol)
   Genes: 457398.5.peg.1742 or 457398.5.peg.68

27. 5-methyl-3-hydroxy-hexanoyl-ACP hydro-lyase, EC 4.2.1.59
   5-methyl-3-hydroxy-hexanoyl-ACP → 5-methyl-trans-hex-2-enoyl-ACP + Water  (cytosol)
   Genes: 457398.5.peg.2611

28. 5-methyl-trans-hex-2-enoyl-ACPNAD+ oxidoreductase (A-specific), EC 1.3.1.9
   5-methyl-trans-hex-2-enoyl-ACP + proton + Nicotinamide adenine dinucleotide - reduced → 5-methyl-hexanoyl-ACP + Nicotinamide adenine dinucleotide  (cytosol)
   Genes: 457398.5.peg.2005

29. 5-methyl-hexanoyl-ACPmalonyl-[acyl-carrier-protein] C-acyltransferase (decarboxylating), EC 2.3.1.41
   5-methyl-hexanoyl-ACP + proton + Malonyl-[acyl-carrier protein] → 7-methyl-3-oxo-octanoyl-ACP + acyl carrier protein + Carbon dioxide  (cytosol)
   Genes: (457398.5.peg.1536 and 457398.5.peg.1740 and 457398.5.peg.1744 and 457398.5.peg.2846) or (457398.5.peg.1536 and 457398.5.peg.2846) or (457398.5.peg.1740 and 457398.5.peg.1744)

30. 7-methyl-3-oxo-octanoyl-ACPNADP+ oxidoreductase, EC 1.1.1.100
   7-methyl-3-oxo-octanoyl-ACP + proton + Nicotinamide adenine dinucleotide phosphate - reduced ⇌ 7-methyl-3-hydroxy-octanoyl-ACP + Nicotinamide adenine dinucleotide phosphate  (cytosol)
   Genes: 457398.5.peg.1742 or 457398.5.peg.68

31. 7-methyl-3-hydroxy-octanoyl-ACP hydro-lyase, EC 4.2.1.59
   7-methyl-3-hydroxy-octanoyl-ACP → 7-methyl-trans-oct-2-enoyl-ACP + Water  (cytosol)
   Genes: 457398.5.peg.2611

32. 7-methyl-trans-oct-2-enoyl-ACPNAD+ oxidoreductase (A-specific), EC 1.3.1.9
   7-methyl-trans-oct-2-enoyl-ACP + proton + Nicotinamide adenine dinucleotide - reduced → 7-methyl-octanoyl-ACP + Nicotinamide adenine dinucleotide  (cytosol)
   Genes: 457398.5.peg.2005

33. 7-methyl-octanoyl-ACPmalonyl-[acyl-carrier-protein] C-acyltransferase (decarboxylating), EC 2.3.1.41
   7-methyl-octanoyl-ACP + proton + Malonyl-[acyl-carrier protein] → 9-methyl-3-oxo-decanoyl-ACP + acyl carrier protein + Carbon dioxide  (cytosol)
   Genes: (457398.5.peg.1536 and 457398.5.peg.1740 and 457398.5.peg.1744 and 457398.5.peg.2846) or (457398.5.peg.1536 and 457398.5.peg.2846) or (457398.5.peg.1740 and 457398.5.peg.1744)

34. 9-methyl-3-oxo-decanoyl-ACPNADP+ oxidoreductase, EC 1.1.1.100
   9-methyl-3-oxo-decanoyl-ACP + proton + Nicotinamide adenine dinucleotide phosphate - reduced ⇌ 9-methyl-3-hydroxy-decanoyl-ACP + Nicotinamide adenine dinucleotide phosphate  (cytosol)
   Genes: 457398.5.peg.1742 or 457398.5.peg.68

35. 9-methyl-3-hydroxy-decanoyl-ACP hydro-lyase, EC 4.2.1.59
   9-methyl-3-hydroxy-decanoyl-ACP → 9-methyl-trans-dec-2-enoyl-ACP + Water  (cytosol)
   Genes: 457398.5.peg.2611

36. 9-methyl-trans-dec-2-enoyl-ACPNAD+ oxidoreductase (A-specific), EC 1.3.1.9
   9-methyl-trans-dec-2-enoyl-ACP + proton + Nicotinamide adenine dinucleotide - reduced → 9-methyl-decanoyl-ACP + Nicotinamide adenine dinucleotide  (cytosol)
   Genes: 457398.5.peg.2005

37. 9-methyl-decanoyl-ACPmalonyl-[acyl-carrier-protein] C-acyltransferase (decarboxylating), EC 2.3.1.41
   9-methyl-decanoyl-ACP + proton + Malonyl-[acyl-carrier protein] → 11-methyl-3-oxo-dodecanoyl-ACP + acyl carrier protein + Carbon dioxide  (cytosol)
   Genes: (457398.5.peg.1536 and 457398.5.peg.1740 and 457398.5.peg.1744 and 457398.5.peg.2846) or (457398.5.peg.1536 and 457398.5.peg.2846) or (457398.5.peg.1740 and 457398.5.peg.1744)

38. 11-methyl-3-oxo-dodecanoyl-ACPNADP+ oxidoreductase, EC 1.1.1.100
   11-methyl-3-oxo-dodecanoyl-ACP + proton + Nicotinamide adenine dinucleotide phosphate - reduced ⇌ 11-methyl-3-hydroxy-dodecanoyl-ACP + Nicotinamide adenine dinucleotide phosphate  (cytosol)
   Genes: 457398.5.peg.1742 or 457398.5.peg.68

39. 11-methyl-3-hydroxy-dodecanoyl-ACP hydro-lyase, EC 4.2.1.59
   11-methyl-3-hydroxy-dodecanoyl-ACP → 11-methyl-trans-dodec-2-enoyl-ACP + Water  (cytosol)
   Genes: 457398.5.peg.2611

40. 11-methyl-trans-dodec-2-enoyl-ACPNAD+ oxidoreductase (A-specific), EC 1.3.1.9
   11-methyl-trans-dodec-2-enoyl-ACP + proton + Nicotinamide adenine dinucleotide - reduced → 11-methyl-dodecanoyl-ACP + Nicotinamide adenine dinucleotide  (cytosol)
   Genes: 457398.5.peg.2005

41. 11-methyl-dodecanoyl-ACPmalonyl-[acyl-carrier-protein] C-acyltransferase (decarboxylating), EC 2.3.1.41
   11-methyl-dodecanoyl-ACP + proton + Malonyl-[acyl-carrier protein] → 13-methyl-3-oxo-tetra-decanoyl-ACP + acyl carrier protein + Carbon dioxide  (cytosol)
   Genes: (457398.5.peg.1536 and 457398.5.peg.1740 and 457398.5.peg.1744 and 457398.5.peg.2846) or (457398.5.peg.1536 and 457398.5.peg.2846) or (457398.5.peg.1740 and 457398.5.peg.1744)

42. 13-methyl-3-oxo-tetra-decanoyl-ACPNADP+ oxidoreductase, EC 1.1.1.100
   13-methyl-3-oxo-tetra-decanoyl-ACP + proton + Nicotinamide adenine dinucleotide phosphate - reduced ⇌ 13-methyl-3-hydroxy-tetra-decanoyl-ACP + Nicotinamide adenine dinucleotide phosphate  (cytosol)
   Genes: 457398.5.peg.1742 or 457398.5.peg.68

43. 13-methyl-3-hydroxy-tetra-decanoyl-ACP hydro-lyase, EC 4.2.1.59
   13-methyl-3-hydroxy-tetra-decanoyl-ACP → 13-methyl-trans-tetra-dec-2-enoyl-ACP + Water  (cytosol)
   Genes: 457398.5.peg.2611

44. 13-methyl-trans-tetra-dec-2-enoyl-ACPNAD+ oxidoreductase (A-specific), EC 1.3.1.9
   13-methyl-trans-tetra-dec-2-enoyl-ACP + proton + Nicotinamide adenine dinucleotide - reduced → 13-methyl-tetra-decanoyl-ACP + Nicotinamide adenine dinucleotide  (cytosol)
   Genes: 457398.5.peg.2005

45. 13-methyl-tetra-decanoyl-ACPmalonyl-[acyl-carrier-protein] C-acyltransferase (decarboxylating), EC 2.3.1.41
   13-methyl-tetra-decanoyl-ACP + proton + Malonyl-[acyl-carrier protein] → 15-methyl-3-oxo-hexa-decanoyl-ACP + acyl carrier protein + Carbon dioxide  (cytosol)
   Genes: (457398.5.peg.1536 and 457398.5.peg.1740 and 457398.5.peg.1744 and 457398.5.peg.2846) or (457398.5.peg.1536 and 457398.5.peg.2846) or (457398.5.peg.1740 and 457398.5.peg.1744)

46. 15-methyl-3-oxo-hexa-decanoyl-ACPNADP+ oxidoreductase, EC 1.1.1.100
   15-methyl-3-oxo-hexa-decanoyl-ACP + proton + Nicotinamide adenine dinucleotide phosphate - reduced ⇌ 15-methyl-3-hydroxy-hexa-decanoyl-ACP + Nicotinamide adenine dinucleotide phosphate  (cytosol)
   Genes: 457398.5.peg.1742 or 457398.5.peg.68

47. 15-methyl-3-hydroxy-hexa-decanoyl-ACP hydro-lyase, EC 4.2.1.59
   15-methyl-3-hydroxy-hexa-decanoyl-ACP → 15-methyl-trans-hexa-dec-2-enoyl-ACP + Water  (cytosol)
   Genes: 457398.5.peg.2611

48. 15-methyl-trans-hexa-dec-2-enoyl-ACPNAD+ oxidoreductase (A-specific), EC 1.3.1.9
   15-methyl-trans-hexa-dec-2-enoyl-ACP + proton + Nicotinamide adenine dinucleotide - reduced → 15-methyl-hexa-decanoyl-ACP + Nicotinamide adenine dinucleotide  (cytosol)
   Genes: 457398.5.peg.2005

49. 4-methyl-3-oxo-hexanoyl-ACPmalonyl-[acyl-carrier-protein] C-acyltransferase (decarboxylating), EC 2.3.1.41
   2-methylbutanoyl-ACP,2-methylbutyryl-ACP + proton + Malonyl-[acyl-carrier protein] → 4-methyl-3-oxo-hexanoyl-ACP + acyl carrier protein + Carbon dioxide  (cytosol)
   Genes: (457398.5.peg.1536 and 457398.5.peg.1740 and 457398.5.peg.1744 and 457398.5.peg.2846) or (457398.5.peg.1536 and 457398.5.peg.2846) or (457398.5.peg.1740 and 457398.5.peg.1744)

50. 4-methyl-3-oxo-hexanoyl-ACPNADP+ oxidoreductase, EC 1.1.1.100
   4-methyl-3-oxo-hexanoyl-ACP + proton + Nicotinamide adenine dinucleotide phosphate - reduced ⇌ 4-methyl-3-hydroxy-hexanoyl-ACP + Nicotinamide adenine dinucleotide phosphate  (cytosol)
   Genes: 457398.5.peg.1742 or 457398.5.peg.68

51. 4-methyl-3-hydroxy-hexanoyl-ACP hydro-lyase, EC 4.2.1.59
   4-methyl-3-hydroxy-hexanoyl-ACP → 4-methyl-trans-hex-2-enoyl-ACP + Water  (cytosol)
   Genes: 457398.5.peg.2611

52. 4-methyl-trans-hex-2-enoyl-ACPNAD+ oxidoreductase (A-specific), EC 1.3.1.9
   4-methyl-trans-hex-2-enoyl-ACP + proton + Nicotinamide adenine dinucleotide - reduced → 4-methyl-hexanoyl-ACP + Nicotinamide adenine dinucleotide  (cytosol)
   Genes: 457398.5.peg.2005

53. 4-methyl-hexanoyl-ACPmalonyl-[acyl-carrier-protein] C-acyltransferase (decarboxylating), EC 2.3.1.41
   4-methyl-hexanoyl-ACP + proton + Malonyl-[acyl-carrier protein] → 6-methyl-3-oxo-octanoyl-ACP + acyl carrier protein + Carbon dioxide  (cytosol)
   Genes: (457398.5.peg.1536 and 457398.5.peg.1740 and 457398.5.peg.1744 and 457398.5.peg.2846) or (457398.5.peg.1536 and 457398.5.peg.2846) or (457398.5.peg.1740 and 457398.5.peg.1744)

54. 6-methyl-3-oxo-octanoyl-ACPNADP+ oxidoreductase, EC 1.1.1.100
   6-methyl-3-oxo-octanoyl-ACP + proton + Nicotinamide adenine dinucleotide phosphate - reduced ⇌ 6-methyl-3-hydroxy-octanoyl-ACP + Nicotinamide adenine dinucleotide phosphate  (cytosol)
   Genes: 457398.5.peg.1742 or 457398.5.peg.68

55. 6-methyl-3-hydroxy-octanoyl-ACP hydro-lyase, EC 4.2.1.59
   6-methyl-3-hydroxy-octanoyl-ACP → 6-methyl-trans-oct-2-enoyl-ACP + Water  (cytosol)
   Genes: 457398.5.peg.2611

56. 6-methyl-trans-oct-2-enoyl-ACPNAD+ oxidoreductase (A-specific), EC 1.3.1.9
   6-methyl-trans-oct-2-enoyl-ACP + proton + Nicotinamide adenine dinucleotide - reduced → 6-methyl-octanoyl-ACP + Nicotinamide adenine dinucleotide  (cytosol)
   Genes: 457398.5.peg.2005

57. 6-methyl-octanoyl-ACPmalonyl-[acyl-carrier-protein] C-acyltransferase (decarboxylating), EC 2.3.1.41
   6-methyl-octanoyl-ACP + proton + Malonyl-[acyl-carrier protein] → 8-methyl-3-oxo-decanoyl-ACP + acyl carrier protein + Carbon dioxide  (cytosol)
   Genes: (457398.5.peg.1536 and 457398.5.peg.1740 and 457398.5.peg.1744 and 457398.5.peg.2846) or (457398.5.peg.1536 and 457398.5.peg.2846) or (457398.5.peg.1740 and 457398.5.peg.1744)

58. 8-methyl-3-oxo-decanoyl-ACPNADP+ oxidoreductase, EC 1.1.1.100
   8-methyl-3-oxo-decanoyl-ACP + proton + Nicotinamide adenine dinucleotide phosphate - reduced ⇌ 8-methyl-3-hydroxy-decanoyl-ACP + Nicotinamide adenine dinucleotide phosphate  (cytosol)
   Genes: 457398.5.peg.1742 or 457398.5.peg.68

59. 8-methyl-3-hydroxy-decanoyl-ACP hydro-lyase, EC 4.2.1.59
   8-methyl-3-hydroxy-decanoyl-ACP → 8-methyl-trans-dec-2-enoyl-ACP + Water  (cytosol)
   Genes: 457398.5.peg.2611

60. 8-methyl-trans-dec-2-enoyl-ACPNAD+ oxidoreductase (A-specific), EC 1.3.1.9
   8-methyl-trans-dec-2-enoyl-ACP + proton + Nicotinamide adenine dinucleotide - reduced → 8-methyl-decanoyl-ACP + Nicotinamide adenine dinucleotide  (cytosol)
   Genes: 457398.5.peg.2005

61. 8-methyl-decanoyl-ACPmalonyl-[acyl-carrier-protein] C-acyltransferase (decarboxylating), EC 2.3.1.41
   8-methyl-decanoyl-ACP + proton + Malonyl-[acyl-carrier protein] → 10-methyl-3-oxo-dodecanoyl-ACP + acyl carrier protein + Carbon dioxide  (cytosol)
   Genes: (457398.5.peg.1536 and 457398.5.peg.1740 and 457398.5.peg.1744 and 457398.5.peg.2846) or (457398.5.peg.1536 and 457398.5.peg.2846) or (457398.5.peg.1740 and 457398.5.peg.1744)

62. 10-methyl-3-oxo-dodecanoyl-ACPNADP+ oxidoreductase, EC 1.1.1.100
   10-methyl-3-oxo-dodecanoyl-ACP + proton + Nicotinamide adenine dinucleotide phosphate - reduced ⇌ 10-methyl-3-hydroxy-dodecanoyl-ACP + Nicotinamide adenine dinucleotide phosphate  (cytosol)
   Genes: 457398.5.peg.1742 or 457398.5.peg.68

63. 10-methyl-3-hydroxy-dodecanoyl-ACP hydro-lyase, EC 4.2.1.59
   10-methyl-3-hydroxy-dodecanoyl-ACP → 10-methyl-trans-dodec-2-enoyl-ACP + Water  (cytosol)
   Genes: 457398.5.peg.2611

64. 10-methyl-trans-dodec-2-enoyl-ACPNAD+ oxidoreductase (A-specific), EC 1.3.1.9
   10-methyl-trans-dodec-2-enoyl-ACP + proton + Nicotinamide adenine dinucleotide - reduced → 10-methyl-dodecanoyl-ACP + Nicotinamide adenine dinucleotide  (cytosol)
   Genes: 457398.5.peg.2005

65. 10-methyl-dodecanoyl-ACPmalonyl-[acyl-carrier-protein] C-acyltransferase (decarboxylating), EC 2.3.1.41
   10-methyl-dodecanoyl-ACP + proton + Malonyl-[acyl-carrier protein] → 12-methyl-3-oxo-tetra-decanoyl-ACP + acyl carrier protein + Carbon dioxide  (cytosol)
   Genes: (457398.5.peg.1536 and 457398.5.peg.1740 and 457398.5.peg.1744 and 457398.5.peg.2846) or (457398.5.peg.1536 and 457398.5.peg.2846) or (457398.5.peg.1740 and 457398.5.peg.1744)

66. 12-methyl-3-oxo-tetra-decanoyl-ACPNADP+ oxidoreductase, EC 1.1.1.100
   12-methyl-3-oxo-tetra-decanoyl-ACP + proton + Nicotinamide adenine dinucleotide phosphate - reduced ⇌ 12-methyl-3-hydroxy-tetra-decanoyl-ACP + Nicotinamide adenine dinucleotide phosphate  (cytosol)
   Genes: 457398.5.peg.1742 or 457398.5.peg.68

67. 12-methyl-3-hydroxy-tetra-decanoyl-ACP hydro-lyase, EC 4.2.1.59
   12-methyl-3-hydroxy-tetra-decanoyl-ACP → 12-methyl-trans-tetra-dec-2-enoyl-ACP + Water  (cytosol)
   Genes: 457398.5.peg.2611

68. 12-methyl-trans-tetra-dec-2-enoyl-ACPNAD+ oxidoreductase (A-specific), EC 1.3.1.9
   12-methyl-trans-tetra-dec-2-enoyl-ACP + proton + Nicotinamide adenine dinucleotide - reduced → 12-methyl-tetra-decanoyl-ACP + Nicotinamide adenine dinucleotide  (cytosol)
   Genes: 457398.5.peg.2005

69. 12-methyl-tetra-decanoyl-ACPmalonyl-[acyl-carrier-protein] C-acyltransferase (decarboxylating), EC 2.3.1.41
   12-methyl-tetra-decanoyl-ACP + proton + Malonyl-[acyl-carrier protein] → 14-methyl-3-oxo-hexa-decanoyl-ACP + acyl carrier protein + Carbon dioxide  (cytosol)
   Genes: (457398.5.peg.1536 and 457398.5.peg.1740 and 457398.5.peg.1744 and 457398.5.peg.2846) or (457398.5.peg.1536 and 457398.5.peg.2846) or (457398.5.peg.1740 and 457398.5.peg.1744)

70. 14-methyl-3-oxo-hexa-decanoyl-ACPNADP+ oxidoreductase, EC 1.1.1.100
   14-methyl-3-oxo-hexa-decanoyl-ACP + proton + Nicotinamide adenine dinucleotide phosphate - reduced ⇌ 14-methyl-3-hydroxy-hexa-decanoyl-ACP + Nicotinamide adenine dinucleotide phosphate  (cytosol)
   Genes: 457398.5.peg.1742 or 457398.5.peg.68

71. 14-methyl-3-hydroxy-hexa-decanoyl-ACP hydro-lyase, EC 4.2.1.59
   14-methyl-3-hydroxy-hexa-decanoyl-ACP → 14-methyl-trans-hexa-dec-2-enoyl-ACP + Water  (cytosol)
   Genes: 457398.5.peg.2611

72. 14-methyl-trans-hexa-dec-2-enoyl-ACPNAD+ oxidoreductase (A-specific), EC 1.3.1.9
   14-methyl-trans-hexa-dec-2-enoyl-ACP + proton + Nicotinamide adenine dinucleotide - reduced → 14-methyl-hexa-decanoyl-ACP + Nicotinamide adenine dinucleotide  (cytosol)
   Genes: 457398.5.peg.2005

73. fatty-acid--CoA ligase (tetradecanoate)
   ATP + Coenzyme A + tetradecanoate (n-C14:0) ⇌ AMP + Diphosphate + Tetradecanoyl-CoA (n-C14:0CoA)  (cytosol)
   Genes: 457398.5.peg.1382 or 457398.5.peg.1573 or 457398.5.peg.1576 or 457398.5.peg.1583 or (457398.5.peg.1586 and 457398.5.peg.1588 and 457398.5.peg.1589) or 457398.5.peg.2845 or 457398.5.peg.2979 or 457398.5.peg.714

74. C160 Fatty Acid Activation, EC 6.2.1.3
   ATP + Coenzyme A + Hexadecanoate (n-C16:0) → AMP + Palmitoyl-CoA (n-C16:0CoA) + Diphosphate  (cytosol)
   Genes: 457398.5.peg.1382 or 457398.5.peg.1573 or 457398.5.peg.1576 or 457398.5.peg.1583 or (457398.5.peg.1586 and 457398.5.peg.1588 and 457398.5.peg.1589) or 457398.5.peg.2845 or 457398.5.peg.2979 or 457398.5.peg.714

75. Fatty-Acid- Coenzyme A Ligase (Hexadecenoate)
   ATP + Coenzyme A + Hexadecenoate (n-C16:1) ⇌ AMP + Hexadecenoyl-CoA (n-C16:1CoA) + Diphosphate  (cytosol)
   Genes: 457398.5.peg.1382 or 457398.5.peg.1573 or 457398.5.peg.1576 or 457398.5.peg.1583 or (457398.5.peg.1586 and 457398.5.peg.1588 and 457398.5.peg.1589) or 457398.5.peg.2845 or 457398.5.peg.2979 or 457398.5.peg.714

76. C180 Fatty Acid Activation, EC 6.2.1.3
   ATP + Coenzyme A + octadecanoate (n-C18:0) → AMP + Diphosphate + Stearoyl-CoA (n-C18:0CoA)  (cytosol)
   Genes: 457398.5.peg.1382 or 457398.5.peg.1573 or 457398.5.peg.1576 or 457398.5.peg.1583 or (457398.5.peg.1586 and 457398.5.peg.1588 and 457398.5.peg.1589) or 457398.5.peg.2845 or 457398.5.peg.2979 or 457398.5.peg.714

77. C181 Fatty Acid Activation, EC 6.2.1.3
   ATP + Coenzyme A + octadecenoate (n-C18:1) → AMP + Octadecenoyl-CoA (n-C18:1CoA) + Diphosphate  (cytosol)
   Genes: 457398.5.peg.1382 or 457398.5.peg.1573 or 457398.5.peg.1576 or 457398.5.peg.1583 or (457398.5.peg.1586 and 457398.5.peg.1588 and 457398.5.peg.1589) or 457398.5.peg.2845 or 457398.5.peg.2979 or 457398.5.peg.714

78. fatty-acid--CoA ligase (ANTEISO15), EC 6.2.1.3
   ATP + Coenzyme A + Fatty acid (Anteiso-C15:0) ⇌ fa4coa,Anteiso-C15:0 CoA Anteisopentadecanoyl-CoA + AMP + Diphosphate  (cytosol)
   Genes: 457398.5.peg.1382 or 457398.5.peg.1573 or 457398.5.peg.1576 or 457398.5.peg.1583 or (457398.5.peg.1586 and 457398.5.peg.1588 and 457398.5.peg.1589) or 457398.5.peg.2845 or 457398.5.peg.2979 or 457398.5.peg.714

79. fatty-acid--CoA ligase (ANTEISO17), EC 6.2.1.3
   ATP + Coenzyme A + Fatty acid (Anteiso-C17:0) ⇌ fa12coa,Anteiso-C17:0 CoA Anteisoheptadecanoyl-CoA + AMP + Diphosphate  (cytosol)
   Genes: 457398.5.peg.1382 or 457398.5.peg.1573 or 457398.5.peg.1576 or 457398.5.peg.1583 or (457398.5.peg.1586 and 457398.5.peg.1588 and 457398.5.peg.1589) or 457398.5.peg.2845 or 457398.5.peg.2979 or 457398.5.peg.714

80. fatty-acid--CoA ligase (ISO14), EC 6.2.1.3
   ATP + Coenzyme A + Fatty acid (Iso-C14:0) ⇌ AMP + fa1coa,Iso-C14:0 CoA Isotetradecanoyl-CoA + Diphosphate  (cytosol)
   Genes: 457398.5.peg.1382 or 457398.5.peg.1573 or 457398.5.peg.1576 or 457398.5.peg.1583 or (457398.5.peg.1586 and 457398.5.peg.1588 and 457398.5.peg.1589) or 457398.5.peg.2845 or 457398.5.peg.2979 or 457398.5.peg.714

81. fatty-acid--CoA ligase (ISO15), EC 6.2.1.3
   ATP + Coenzyme A + Fatty acid (Iso-C15:0) ⇌ AMP + fa3coa,Iso-C15:0 CoA Isopentadecanoyl-CoA + Diphosphate  (cytosol)
   Genes: 457398.5.peg.1382 or 457398.5.peg.1573 or 457398.5.peg.1576 or 457398.5.peg.1583 or (457398.5.peg.1586 and 457398.5.peg.1588 and 457398.5.peg.1589) or 457398.5.peg.2845 or 457398.5.peg.2979 or 457398.5.peg.714

82. fatty-acid--CoA ligase (ISO16), EC 6.2.1.3
   ATP + Coenzyme A + Fatty acid (iso-C16:0) ⇌ AMP + fa6coa,Iso-C16:0 CoA Isohexadecanoyl-CoA + Diphosphate  (cytosol)
   Genes: 457398.5.peg.1382 or 457398.5.peg.1573 or 457398.5.peg.1576 or 457398.5.peg.1583 or (457398.5.peg.1586 and 457398.5.peg.1588 and 457398.5.peg.1589) or 457398.5.peg.2845 or 457398.5.peg.2979 or 457398.5.peg.714

83. fatty-acid--CoA ligase (ISO17), EC 6.2.1.3
   ATP + Coenzyme A + Fatty acid (Iso-C17:0) ⇌ AMP + fa11coa, Iso-C17:0 CoA Isoheptadecanoyl-CoA + Diphosphate  (cytosol)
   Genes: 457398.5.peg.1382 or 457398.5.peg.1573 or 457398.5.peg.1576 or 457398.5.peg.1583 or (457398.5.peg.1586 and 457398.5.peg.1588 and 457398.5.peg.1589) or 457398.5.peg.2845 or 457398.5.peg.2979 or 457398.5.peg.714

84. beta-ketoacyl-ACP synthase, EC 2.3.1.41
   Acetyl-ACP + proton + Malonyl-[acyl-carrier protein] → acyl carrier protein + Acetoacetyl-ACP + Carbon dioxide  (cytosol)
   Genes: (457398.5.peg.1536 and 457398.5.peg.1740 and 457398.5.peg.1744 and 457398.5.peg.2846) or (457398.5.peg.1536 and 457398.5.peg.2846) or (457398.5.peg.1740 and 457398.5.peg.1744)

85. 3-oxoacyl-[acyl-carrier-protein] reductase (n-C4:0), EC 1.1.1.100
   Acetoacetyl-ACP + proton + Nicotinamide adenine dinucleotide phosphate - reduced ⇌ (3R)-3-Hydroxyacyl-[acyl-carrier protein] + Nicotinamide adenine dinucleotide phosphate  (cytosol)
   Genes: 457398.5.peg.1742 or 457398.5.peg.68

86. 3-hydroxyacyl-[acyl-carrier-protein] dehydratase (n-C4:0), EC 4.2.1.59
   (3R)-3-Hydroxyacyl-[acyl-carrier protein] → But-2-enoyl-[acyl-carrier protein] + Water  (cytosol)
   Genes: 457398.5.peg.2611

87. enoyl-[acyl-carrier-protein] reductase (NADH) (n-C4:0), EC 1.3.1.9
   But-2-enoyl-[acyl-carrier protein] + proton + Nicotinamide adenine dinucleotide - reduced → Butyryl-ACP (n-C4:0ACP) + Nicotinamide adenine dinucleotide  (cytosol)
   Genes: 457398.5.peg.2005

88. 3-oxoacyl-[acyl-carrier-protein] synthase (n-C6:0), EC 2.3.1.41
   Butyryl-ACP (n-C4:0ACP) + proton + Malonyl-[acyl-carrier protein] → 3-Oxohexanoyl-[acyl-carrier protein] + acyl carrier protein + Carbon dioxide  (cytosol)
   Genes: (457398.5.peg.1536 and 457398.5.peg.1740 and 457398.5.peg.1744 and 457398.5.peg.2846) or (457398.5.peg.1536 and 457398.5.peg.2846) or (457398.5.peg.1740 and 457398.5.peg.1744)

89. 3-oxoacyl-[acyl-carrier-protein] reductase (n-C6:0), EC 1.1.1.100
   3-Oxohexanoyl-[acyl-carrier protein] + proton + Nicotinamide adenine dinucleotide phosphate - reduced ⇌ (R)-3-Hydroxyhexanoyl-[acyl-carrier protein] + Nicotinamide adenine dinucleotide phosphate  (cytosol)
   Genes: 457398.5.peg.1742 or 457398.5.peg.68

90. 3-hydroxyacyl-[acyl-carrier-protein] dehydratase (n-C6:0), EC 4.2.1.59
   (R)-3-Hydroxyhexanoyl-[acyl-carrier protein] → Water + trans-Hex-2-enoyl-[acyl-carrier protein]  (cytosol)
   Genes: 457398.5.peg.2611

91. enoyl-[acyl-carrier-protein] reductase (NADH) (n-C6:0), EC 1.3.1.9
   proton + Nicotinamide adenine dinucleotide - reduced + trans-Hex-2-enoyl-[acyl-carrier protein] → Hexanoyl-ACP (n-C6:0ACP) + Nicotinamide adenine dinucleotide  (cytosol)
   Genes: 457398.5.peg.2005

92. 3-oxoacyl-[acyl-carrier-protein] synthase (n-C8:0), EC 2.3.1.41
   proton + Hexanoyl-ACP (n-C6:0ACP) + Malonyl-[acyl-carrier protein] → 3-Oxooctanoyl-[acyl-carrier protein] + acyl carrier protein + Carbon dioxide  (cytosol)
   Genes: (457398.5.peg.1536 and 457398.5.peg.1740 and 457398.5.peg.1744 and 457398.5.peg.2846) or (457398.5.peg.1536 and 457398.5.peg.2846) or (457398.5.peg.1740 and 457398.5.peg.1744)

93. 3-oxoacyl-[acyl-carrier-protein] reductase (n-C8:0), EC 1.1.1.100
   3-Oxooctanoyl-[acyl-carrier protein] + proton + Nicotinamide adenine dinucleotide phosphate - reduced ⇌ (R)-3-Hydroxyoctanoyl-[acyl-carrier protein] + Nicotinamide adenine dinucleotide phosphate  (cytosol)
   Genes: 457398.5.peg.1742 or 457398.5.peg.68

94. 3-hydroxyacyl-[acyl-carrier-protein] dehydratase (n-C8:0), EC 4.2.1.59
   (R)-3-Hydroxyoctanoyl-[acyl-carrier protein] → Water + trans-Oct-2-enoyl-[acyl-carrier protein]  (cytosol)
   Genes: 457398.5.peg.2611

95. enoyl-[acyl-carrier-protein] reductase (NADH) (n-C8:0), EC 1.3.1.9
   proton + Nicotinamide adenine dinucleotide - reduced + trans-Oct-2-enoyl-[acyl-carrier protein] → Nicotinamide adenine dinucleotide + Octanoyl-ACP (n-C8:0ACP)  (cytosol)
   Genes: 457398.5.peg.2005

96. 3-oxoacyl-[acyl-carrier-protein] synthase (n-C10:0), EC 2.3.1.41
   proton + Malonyl-[acyl-carrier protein] + Octanoyl-ACP (n-C8:0ACP) → 3-Oxodecanoyl-[acyl-carrier protein] + acyl carrier protein + Carbon dioxide  (cytosol)
   Genes: (457398.5.peg.1536 and 457398.5.peg.1740 and 457398.5.peg.1744 and 457398.5.peg.2846) or (457398.5.peg.1536 and 457398.5.peg.2846) or (457398.5.peg.1740 and 457398.5.peg.1744)

97. 3-oxoacyl-[acyl-carrier-protein] reductase (n-C10:0), EC 1.1.1.100
   3-Oxodecanoyl-[acyl-carrier protein] + proton + Nicotinamide adenine dinucleotide phosphate - reduced ⇌ (R)-3-Hydroxydecanoyl-[acyl-carrier protein] + Nicotinamide adenine dinucleotide phosphate  (cytosol)
   Genes: 457398.5.peg.1742 or 457398.5.peg.68

98. 3-hydroxyacyl-[acyl-carrier-protein] dehydratase (n-C10:0), EC 4.2.1.59
   (R)-3-Hydroxydecanoyl-[acyl-carrier protein] → Water + trans-Dec-2-enoyl-[acyl-carrier protein]  (cytosol)
   Genes: 457398.5.peg.2611

99. enoyl-[acyl-carrier-protein] reductase (NADH) (n-C10:0), EC 1.3.1.9
   proton + Nicotinamide adenine dinucleotide - reduced + trans-Dec-2-enoyl-[acyl-carrier protein] → Decanoyl-ACP (n-C10:0ACP) + Nicotinamide adenine dinucleotide  (cytosol)
   Genes: 457398.5.peg.2005

100. 3-oxoacyl-[acyl-carrier-protein] synthase (n-C12:0), EC 2.3.1.41
   Decanoyl-ACP (n-C10:0ACP) + proton + Malonyl-[acyl-carrier protein] → 3-Oxododecanoyl-[acyl-carrier protein] + acyl carrier protein + Carbon dioxide  (cytosol)
   Genes: (457398.5.peg.1536 and 457398.5.peg.1740 and 457398.5.peg.1744 and 457398.5.peg.2846) or (457398.5.peg.1536 and 457398.5.peg.2846) or (457398.5.peg.1740 and 457398.5.peg.1744)

101. 3-oxoacyl-[acyl-carrier-protein] reductase (n-C12:0), EC 1.1.1.100
   3-Oxododecanoyl-[acyl-carrier protein] + proton + Nicotinamide adenine dinucleotide phosphate - reduced ⇌ (R)-3-Hydroxydodecanoyl-[acyl-carrier protein] + Nicotinamide adenine dinucleotide phosphate  (cytosol)
   Genes: 457398.5.peg.1742 or 457398.5.peg.68

102. 3-hydroxyacyl-[acyl-carrier-protein] dehydratase (n-C12:0), EC 4.2.1.59
   (R)-3-Hydroxydodecanoyl-[acyl-carrier protein] → Water + trans-Dodec-2-enoyl-[acyl-carrier protein]  (cytosol)
   Genes: 457398.5.peg.2611

103. enoyl-[acyl-carrier-protein] reductase (NADH) (n-C12:0), EC 1.3.1.9
   proton + Nicotinamide adenine dinucleotide - reduced + trans-Dodec-2-enoyl-[acyl-carrier protein] → Dodecanoyl-ACP (n-C12:0ACP) + Nicotinamide adenine dinucleotide  (cytosol)
   Genes: 457398.5.peg.2005

104. 3-oxoacyl-[acyl-carrier-protein] synthase (n-C14:0), EC 2.3.1.41
   Dodecanoyl-ACP (n-C12:0ACP) + proton + Malonyl-[acyl-carrier protein] → 3-Oxotetradecanoyl-[acyl-carrier protein] + acyl carrier protein + Carbon dioxide  (cytosol)
   Genes: (457398.5.peg.1536 and 457398.5.peg.1740 and 457398.5.peg.1744 and 457398.5.peg.2846) or (457398.5.peg.1536 and 457398.5.peg.2846) or (457398.5.peg.1740 and 457398.5.peg.1744)

105. 3-oxoacyl-[acyl-carrier-protein] reductase (n-C14:0), EC 1.1.1.100
   3-Oxotetradecanoyl-[acyl-carrier protein] + proton + Nicotinamide adenine dinucleotide phosphate - reduced ⇌ (R)-3-Hydroxytetradecanoyl-[acyl-carrier protein] + Nicotinamide adenine dinucleotide phosphate  (cytosol)
   Genes: 457398.5.peg.1742 or 457398.5.peg.68

106. 3-hydroxyacyl-[acyl-carrier-protein] dehydratase (n-C14:0), EC 4.2.1.59
   (R)-3-Hydroxytetradecanoyl-[acyl-carrier protein] → Water + trans-Tetradec-2-enoyl-[acyl-carrier protein]  (cytosol)
   Genes: 457398.5.peg.2611

107. enoyl-[acyl-carrier-protein] reductase (NADH) (n-C14:0), EC 1.3.1.9
   proton + Nicotinamide adenine dinucleotide - reduced + trans-Tetradec-2-enoyl-[acyl-carrier protein] → Myristoyl-ACP (n-C14:0ACP) + Nicotinamide adenine dinucleotide  (cytosol)
   Genes: 457398.5.peg.2005

108. 3-oxoacyl-[acyl-carrier-protein] synthase (n-C16:0), EC 2.3.1.41
   proton + Malonyl-[acyl-carrier protein] + Myristoyl-ACP (n-C14:0ACP) → 3-Oxohexadecanoyl-[acyl-carrier protein] + acyl carrier protein + Carbon dioxide  (cytosol)
   Genes: (457398.5.peg.1536 and 457398.5.peg.1740 and 457398.5.peg.1744 and 457398.5.peg.2846) or (457398.5.peg.1536 and 457398.5.peg.2846) or (457398.5.peg.1740 and 457398.5.peg.1744)

109. 3-oxoacyl-[acyl-carrier-protein] reductase (n-C16:0), EC 1.1.1.100
   3-Oxohexadecanoyl-[acyl-carrier protein] + proton + Nicotinamide adenine dinucleotide phosphate - reduced ⇌ R-3-hydroxypalmitoyl-[acyl-carrier protein] + Nicotinamide adenine dinucleotide phosphate  (cytosol)
   Genes: 457398.5.peg.1742 or 457398.5.peg.68

110. 3-hydroxyacyl-[acyl-carrier-protein] dehydratase (n-C16:0), EC 4.2.1.59
   R-3-hydroxypalmitoyl-[acyl-carrier protein] → Water + trans-Hexadec-2-enoyl-[acyl-carrier protein]  (cytosol)
   Genes: 457398.5.peg.2611

111. enoyl-[acyl-carrier-protein] reductase (NADH) (n-C16:0), EC 1.3.1.9
   proton + Nicotinamide adenine dinucleotide - reduced + trans-Hexadec-2-enoyl-[acyl-carrier protein] → Nicotinamide adenine dinucleotide + Palmitoyl-ACP (n-C16:0ACP)  (cytosol)
   Genes: 457398.5.peg.2005

112. 3-oxoacyl-[acyl-carrier-protein] synthase (n-C18:0), EC 2.3.1.41
   proton + Malonyl-[acyl-carrier protein] + Palmitoyl-ACP (n-C16:0ACP) → 3-Oxooctadecanoyl-[acyl-carrier protein] + acyl carrier protein + Carbon dioxide  (cytosol)
   Genes: (457398.5.peg.1536 and 457398.5.peg.1740 and 457398.5.peg.1744 and 457398.5.peg.2846) or (457398.5.peg.1536 and 457398.5.peg.2846) or (457398.5.peg.1740 and 457398.5.peg.1744)

113. 3-oxoacyl-[acyl-carrier-protein] reductase (n-C18:0), EC 1.1.1.100
   3-Oxooctadecanoyl-[acyl-carrier protein] + proton + Nicotinamide adenine dinucleotide phosphate - reduced ⇌ (R)-3-Hydroxyoctadecanoyl-[acyl-carrier protein] + Nicotinamide adenine dinucleotide phosphate  (cytosol)
   Genes: 457398.5.peg.1742 or 457398.5.peg.68

114. 3-hydroxyacyl-[acyl-carrier-protein] dehydratase (n-C18:0), EC 4.2.1.59
   (R)-3-Hydroxyoctadecanoyl-[acyl-carrier protein] → Water + trans-octadec-2-enoyl-[acyl-carrier protein]  (cytosol)
   Genes: 457398.5.peg.2611

115. enoyl-[acyl-carrier-protein] reductase (NADH) (n-C18:0), EC 1.3.1.9
   proton + Nicotinamide adenine dinucleotide - reduced + trans-octadec-2-enoyl-[acyl-carrier protein] → Nicotinamide adenine dinucleotide + Octadecanoyl-ACP (n-C18:0ACP)  (cytosol)
   Genes: 457398.5.peg.2005

Subsystem: Fatty acid synthesis